EMBL GEMs Ferrimicrobium acidiphilum DSM 19497: Membrane Lipid Metabolism
Organism: Ferrimicrobium acidiphilum DSM 19497
54 reactions and 31 genes.
The model file names no subsystems; reactions are grouped by the subsystem or pathway that their identifiers have in BiGG, VMH, KEGG or MetaCyc, so a group may be only a fragment of its pathway.

1. Acyl-CoA dehydrogenase (butanoyl-CoA), EC 1.3.99.3
   Butanoyl-CoA + FAD <-> Crotonoyl-CoA + FADH2  (cytosol)
   Genes: FEAC_RS02810 or FEAC_RS03085 or FEAC_RS03885 or FEAC_RS07295 or FEAC_RS08965 or FEAC_RS11335 or WP_081900906.1

2. 3-hydroxyacyl-CoA dehydratase (3-hydroxybutanoyl-CoA), EC 4.2.1.55
   (S)-3-Hydroxybutanoyl-CoA <-> Crotonoyl-CoA + H2O  (cytosol)
   Genes: FEAC_RS03105 or FEAC_RS13245 or WP_052566071.1 or FEAC_RS04800 or WP_081901276.1

3. Acyl-CoA dehydrogenase (hexanoyl-CoA), EC 1.3.99.3
   FAD + Hexanoyl-CoA (n-C6:0CoA) <-> FADH2 + Trans-Hex-2-enoyl-CoA  (cytosol)
   Genes: FEAC_RS02810 or FEAC_RS03085 or FEAC_RS03885 or FEAC_RS07295 or FEAC_RS08965 or FEAC_RS11335 or WP_081900906.1

4. 3-hydroxyacyl-CoA dehydratase (3-hydroxyhexanoyl-CoA), EC 4.2.1.74
   (S)-3-Hydroxyhexanoyl-CoA <-> H2O + Trans-Hex-2-enoyl-CoA  (cytosol)
   Genes: FEAC_RS03105 or FEAC_RS13245 or WP_052566071.1 or WP_081901240.1 or FEAC_RS04800 or WP_081901276.1

5. Acyl-CoA dehydrogenase (octanoyl-CoA), EC 1.3.99.3
   FAD + Octanoyl-CoA (n-C8:0CoA) <-> FADH2 + Trans-Oct-2-enoyl-CoA  (cytosol)
   Genes: FEAC_RS02810 or FEAC_RS03085 or FEAC_RS03885 or FEAC_RS07295 or FEAC_RS11335 or WP_081900906.1

6. 3-hydroxyacyl-CoA dehydratase (3-hydroxyoctanoyl-CoA), EC 4.2.1.74
   (S)-3-Hydroxyoctanoyl-CoA <-> H2O + Trans-Oct-2-enoyl-CoA  (cytosol)
   Genes: FEAC_RS03105 or FEAC_RS13245 or WP_052566071.1 or WP_081901240.1 or FEAC_RS04800 or WP_081901276.1

7. Acyl-CoA dehydrogenase (dodecanoyl-CoA), EC 1.3.99.3
   Dodecanoyl-CoA (n-C12:0CoA) + FAD -> Trans-Dodec-2-enoyl-CoA + FADH2  (cytosol)
   Genes: FEAC_RS02810 or FEAC_RS03085 or FEAC_RS03885 or FEAC_RS07295 or FEAC_RS11335 or WP_081900906.1

8. 3-hydroxyacyl-CoA dehydratase (3-hydroxydodecanoyl-CoA), EC 4.2.1.74
   (S)-3-Hydroxydodecanoyl-CoA <-> Trans-Dodec-2-enoyl-CoA + H2O  (cytosol)
   Genes: FEAC_RS03105 or FEAC_RS13245 or WP_052566071.1 or FEAC_RS04800 or WP_081901276.1

9. Acyl-CoA dehydrogenase (tetradecanoyl-CoA), EC 1.3.99.3
   FAD + Tetradecanoyl-CoA (n-C14:0CoA) <-> FADH2 + Trans-Tetradec-2-enoyl-CoA  (cytosol)
   Genes: FEAC_RS02810 or FEAC_RS03085 or FEAC_RS03885 or FEAC_RS07295 or FEAC_RS11335 or WP_081900906.1

10. 3-cis-2-trans-enoyl-CoA isomerase, EC 5.3.3.8
   Tetradecenoyl-CoA (n-C14:1CoA) <-> Trans-Tetradec-2-enoyl-CoA  (cytosol)
   Genes: FEAC_RS03105 or FEAC_RS13245 or WP_052566071.1 or FEAC_RS10345 or FEAC_RS04800

11. 3-hydroxyacyl-CoA dehydratase (3-hydroxytetradecanoyl-CoA), EC 4.2.1.74
   (S)-3-Hydroxytetradecanoyl-CoA <-> H2O + Trans-Tetradec-2-enoyl-CoA  (cytosol)
   Genes: FEAC_RS03105 or FEAC_RS13245 or WP_052566071.1 or WP_081901240.1 or FEAC_RS04800 or WP_081901276.1

12. Acyl-CoA dehydrogenase (octadecanoyl-CoA)
   FAD + Stearoyl-CoA (n-C18:0CoA) <-> FADH2 + Trans-Octadec-2-enoyl-CoA  (cytosol)
   Genes: FEAC_RS02810 or FEAC_RS03085 or FEAC_RS03885 or FEAC_RS07295 or FEAC_RS11335 or WP_081900906.1

13. 3-cis-2-trans-enoyl-CoA isomerase, EC 5.3.3.8
   Octadecenoyl-CoA (n-C18:1CoA) <-> Trans-Octadec-2-enoyl-CoA  (cytosol)
   Genes: FEAC_RS03105 or FEAC_RS13245 or WP_052566071.1 or FEAC_RS10345 or FEAC_RS04800

14. 3-hydroxyacyl-CoA dehydratase (3-hydroxyoctadecanoyl-CoA), EC 4.2.1.134
   (S)-3-Hydroxyoctadecanoyl-CoA <-> H2O + Trans-Octadec-2-enoyl-CoA  (cytosol)
   Genes: FEAC_RS03105 or FEAC_RS13245 or WP_052566071.1 or FEAC_RS04800

15. 3-cis-2-trans-enoyl-CoA isomerase, EC 5.3.3.8
   Hexadecenoyl-CoA (n-C16:1CoA) <-> Trans-Hexadec-2-enoyl-CoA  (cytosol)
   Genes: FEAC_RS03105 or FEAC_RS13245 or WP_052566071.1 or FEAC_RS10345 or FEAC_RS04800

16. Acyl-CoA dehydrogenase (hexadecanoyl-CoA), EC 1.3.99.3
   FAD + Palmitoyl-CoA (n-C16:0CoA) <-> FADH2 + Trans-Hexadec-2-enoyl-CoA  (cytosol)
   Genes: FEAC_RS02810 or FEAC_RS03085 or FEAC_RS03885 or FEAC_RS07295 or FEAC_RS11335 or WP_081900906.1

17. 3-hydroxyacyl-CoA dehydratase (3-hydroxyhexadecanoyl-CoA), EC 4.2.1.74
   (S)-3-Hydroxyhexadecanoyl-CoA <-> H2O + Trans-Hexadec-2-enoyl-CoA  (cytosol)
   Genes: FEAC_RS03105 or FEAC_RS13245 or WP_052566071.1 or WP_081901240.1 or FEAC_RS04800 or WP_081901276.1

18. Acetyl-CoA C-acetyltransferase, EC 2.3.1.9
   2 Acetyl-CoA <-> Acetoacetyl-CoA + CoA  (cytosol)
   Genes: FEAC_RS07765 or FEAC_RS07845 or pcaF or FEAC_RS09810

19. 3-hydroxyacyl-CoA dehydrogenase (acetoacetyl-CoA), EC 1.1.1.35
   Acetoacetyl-CoA + H+ + NADH <-> (S)-3-Hydroxybutanoyl-CoA + NAD+  (cytosol)
   Genes: FEAC_RS06990 or FEAC_RS04800

20. 3-hydroxyacyl-CoA dehydrogenase (acetoacetyl-CoA), EC 1.1.1.35
   (S)-3-Hydroxybutanoyl-CoA + NAD+ -> Acetoacetyl-CoA + H+ + NADH  (cytosol)
   Genes: FEAC_RS00520 or FEAC_RS10345 or FEAC_RS04800

21. 3-ketoacyl-CoA thiolase, EC 2.3.1.9
   Acetoacetyl-CoA + CoA -> 2 Acetyl-CoA  (cytosol)
   Genes: FEAC_RS07765

22. Acetyl-CoA C-acyltransferase (butanoyl-CoA) (r), EC 2.3.1.9
   Acetyl-CoA + Butanoyl-CoA <-> 3-Oxohexanoyl-CoA + CoA  (cytosol)
   Genes: FEAC_RS07765 or FEAC_RS09810

23. 3-hydroxyacyl-CoA dehydrogenase (3-oxohexanoyl-CoA), EC 1.1.1.35
   3-Oxohexanoyl-CoA + H+ + NADH <-> (S)-3-Hydroxyhexanoyl-CoA + NAD+  (cytosol)
   Genes: FEAC_RS06990 or FEAC_RS04800

24. 3-hydroxyacyl-CoA dehydrogenase (3-oxohexanoyl-CoA), EC 1.1.1.35
   (S)-3-Hydroxyhexanoyl-CoA + NAD+ -> 3-Oxohexanoyl-CoA + H+ + NADH  (cytosol)
   Genes: FEAC_RS00520 or FEAC_RS10345 or FEAC_RS04800

25. Acetyl-CoA C-acyltransferase (hexanoyl-CoA) (r), EC 2.3.1.9
   Acetyl-CoA + Hexanoyl-CoA (n-C6:0CoA) <-> 3-Oxooctanoyl-CoA + CoA  (cytosol)
   Genes: FEAC_RS07765 or FEAC_RS09810

26. 3-hydroxyacyl-CoA dehydrogenase (3-oxooctanoyl-CoA), EC 1.1.1.35
   3-Oxooctanoyl-CoA + H+ + NADH <-> (S)-3-Hydroxyoctanoyl-CoA + NAD+  (cytosol)
   Genes: FEAC_RS06990 or FEAC_RS04800

27. 3-hydroxyacyl-CoA dehydrogenase (3-oxooctanoyl-CoA), EC 1.1.1.35
   (S)-3-Hydroxyoctanoyl-CoA + NAD+ -> 3-Oxooctanoyl-CoA + H+ + NADH  (cytosol)
   Genes: FEAC_RS00520 or FEAC_RS10345 or FEAC_RS04800

28. Acetyl-CoA C-acyltransferase (octanoyl-CoA) (r), EC 2.3.1.9
   Acetyl-CoA + Octanoyl-CoA (n-C8:0CoA) <-> 3-Oxodecanoyl-CoA + CoA  (cytosol)
   Genes: FEAC_RS07765 or FEAC_RS09810

29. 3-hydroxyacyl-CoA dehydrogenase (3-oxodecanoyl-CoA), EC 1.1.1.35
   3-Oxodecanoyl-CoA + H+ + NADH <-> (S)-3-Hydroxydecanoyl-CoA + NAD+  (cytosol)
   Genes: FEAC_RS06990 or FEAC_RS04800

30. 3-hydroxyacyl-CoA dehydratase (3-hydroxydecanoyl-CoA), EC 4.2.1.74
   (S)-3-Hydroxydecanoyl-CoA <-> Trans-Dec-2-enoyl-CoA + H2O  (cytosol)
   Genes: FEAC_RS03105 or FEAC_RS13245 or WP_052566071.1 or WP_081901240.1 or FEAC_RS04800 or WP_081901276.1

31. Acyl-CoA dehydrogenase (decanoyl-CoA), EC 1.3.99.3
   Decanoyl-CoA (n-C10:0CoA) + FAD <-> Trans-Dec-2-enoyl-CoA + FADH2  (cytosol)
   Genes: FEAC_RS02810 or FEAC_RS03085 or FEAC_RS03885 or FEAC_RS07295 or FEAC_RS11335 or WP_081900906.1

32. 3-hydroxyacyl-CoA dehydrogenase (3-oxodecanoyl-CoA), EC 1.1.1.35
   (S)-3-Hydroxydecanoyl-CoA + NAD+ -> 3-Oxodecanoyl-CoA + H+ + NADH  (cytosol)
   Genes: FEAC_RS00520 or FEAC_RS10345 or FEAC_RS04800

33. Acetyl-CoA C-acyltransferase (dodecanoyl-CoA) (r), EC 2.3.1.9
   Acetyl-CoA + Dodecanoyl-CoA (n-C12:0CoA) <-> 3-Oxotetradecanoyl-CoA + CoA  (cytosol)
   Genes: FEAC_RS07765 or FEAC_RS09810

34. 3-hydroxyacyl-CoA dehydrogenase (3-oxotetradecanoyl-CoA), EC 1.1.1.35
   3-Oxotetradecanoyl-CoA + H+ + NADH <-> (S)-3-Hydroxytetradecanoyl-CoA + NAD+  (cytosol)
   Genes: FEAC_RS06990 or FEAC_RS04800

35. 3-hydroxyacyl-CoA dehydrogenase (3-oxotetradecanoyl-CoA), EC 1.1.1.35
   (S)-3-Hydroxytetradecanoyl-CoA + NAD+ -> 3-Oxotetradecanoyl-CoA + H+ + NADH  (cytosol)
   Genes: FEAC_RS00520 or FEAC_RS10345 or FEAC_RS04800

36. Acetyl-CoA C-acyltransferase (tetradecanoyl-CoA) (r), EC 2.3.1.9
   Acetyl-CoA + Tetradecanoyl-CoA (n-C14:0CoA) <-> 3-Oxohexadecanoyl-CoA + CoA  (cytosol)
   Genes: FEAC_RS07765 or FEAC_RS09810

37. 3-hydroxyacyl-CoA dehydrogenase (3-oxohexadecanoyl-CoA), EC 1.1.1.35
   3-Oxohexadecanoyl-CoA + H+ + NADH <-> (S)-3-Hydroxyhexadecanoyl-CoA + NAD+  (cytosol)
   Genes: FEAC_RS06990 or FEAC_RS04800

38. 3-hydroxyacyl-CoA dehydrogenase (3-oxohexadecanoyl-CoA), EC 1.1.1.35
   (S)-3-Hydroxyhexadecanoyl-CoA + NAD+ -> 3-Oxohexadecanoyl-CoA + H+ + NADH  (cytosol)
   Genes: FEAC_RS00520 or FEAC_RS10345 or FEAC_RS04800

39. Acetyl-CoA acyltransferase (hexadecanoyl-CoA), (r)
   3-Oxooctadecanoyl-CoA + CoA <-> Acetyl-CoA + Palmitoyl-CoA (n-C16:0CoA)  (cytosol)
   Genes: FEAC_RS07765

40. Acetyl-CoA carboxylase, EC 6.4.1.2
   Acetyl-CoA + ATP + Bicarbonate -> ADP + H+ + Malonyl-CoA + Phosphate  (cytosol)

41. Malonyl-CoA-ACP transacylase, EC 2.3.1.86
   Acyl carrier protein + Malonyl-CoA <-> CoA + Malonyl-[acyl-carrier protein]  (cytosol)
   Genes: fabD or FEAC_RS08220 or (acpP and FEAC_RS08220)

42. Fatty acid biosynthesis (n-C12:0)
   Acetoacetyl-ACP + 14 H+ + 4 Malonyl-[acyl-carrier protein] + 10 NADPH -> 4 Acyl carrier protein + 4 CO2 + Dodecanoyl-ACP (n-C12:0ACP) + 5 H2O + 10 NADP+  (cytosol)

43. Acetyl-CoA ACP transacylase, EC 2.3.1.86
   Acyl carrier protein + Acetyl-CoA <-> Acetyl-ACP + CoA  (cytosol)
   Genes: FEAC_RS10880 or FEAC_RS10895

44. Beta-ketoacyl-ACP synthase, EC 2.3.1.86
   Acetyl-ACP + H+ + Malonyl-[acyl-carrier protein] -> Acyl carrier protein + Acetoacetyl-ACP + CO2  (cytosol)
   Genes: FEAC_RS10880 or FEAC_RS08130 or FEAC_RS10895 or (FEAC_RS10880 and FEAC_RS10895)

45. 3-hydroxy-myristoyl-ACP synthesis
   Dodecanoyl-ACP (n-C12:0ACP) + 2 H+ + Malonyl-[acyl-carrier protein] + NADPH -> (R)-3-Hydroxytetradecanoyl-[acyl-carrier protein] + Acyl carrier protein + CO2 + NADP+  (cytosol)
   Genes: (FEAC_RS13455 and FEAC_RS08130) or (FEAC_RS05265 and FEAC_RS10880 and FEAC_RS10895) or (FEAC_RS10880 and FEAC_RS09950 and FEAC_RS10895) or (FEAC_RS10880 and FEAC_RS13530 and FEAC_RS10895)

46. Beta-ketoacyl-ACP synthase (2), EC 2.3.1.180
   Acetyl-CoA + H+ + Malonyl-[acyl-carrier protein] -> Acetoacetyl-ACP + CO2 + CoA  (cytosol)
   Genes: FEAC_RS10880 or FEAC_RS10895 or (FEAC_RS10880 and FEAC_RS10895)

47. Malonyl-ACP decarboxylase, EC 4.1.1.87
   H+ + Malonyl-[acyl-carrier protein] -> Acetyl-ACP + CO2  (cytosol)
   Genes: FEAC_RS10880 or FEAC_RS10895

48. Acetyl-CoA C-acyltransferase (decanoyl-CoA) (r), EC 2.3.1.9
   3-Oxododecanoyl-CoA + CoA -> Acetyl-CoA + Decanoyl-CoA (n-C10:0CoA)  (cytosol)
   Genes: FEAC_RS07765 or FEAC_RS09810

49. CDP-Diacylglycerol pyrophostatase (Ecoli)
   H2O + 0.02 CDPdiacylglycerol (E coli) -> CMP + 2 H+ + 0.02 Phosphatidate (E.coli)  (cytosol)

50. CDP-Diacylglycerol synthetase (Ecoli)
   CTP + H+ + 0.02 Phosphatidate (E.coli) <-> Diphosphate + 0.02 CDPdiacylglycerol (E coli)  (cytosol)
   Genes: FEAC_RS04120

51. 3-hydroxyacyl-CoA dehydrogenase (3-oxododecanoyl-CoA), EC 1.1.1.35
   3-Oxododecanoyl-CoA + H+ + NADH <-> (S)-3-Hydroxydodecanoyl-CoA + NAD+  (cytosol)
   Genes: FEAC_RS06990 or FEAC_RS04800

52. 3-hydroxyacyl-CoA dehydrogenase (3-oxododecanoyl-CoA), EC 1.1.1.35
   (S)-3-Hydroxydodecanoyl-CoA + NAD+ -> 3-Oxododecanoyl-CoA + H+ + NADH  (cytosol)
   Genes: FEAC_RS00520 or FEAC_RS10345 or FEAC_RS04800

53. 3-hydroxyacyl-CoA dehydrogenase (3-oxooctadecanoyl-CoA), peroxisomal, EC 1.1.1.35
   3-Oxooctadecanoyl-CoA + H+ + NADH <-> (S)-3-Hydroxyoctadecanoyl-CoA + NAD+  (cytosol)
   Genes: FEAC_RS06990 or FEAC_RS04800

54. 3-hydroxyacyl-CoA dehydrogenase (3-oxooctadecanoyl-CoA), EC 1.1.1.35
   (S)-3-Hydroxyoctadecanoyl-CoA + NAD+ -> 3-Oxooctadecanoyl-CoA + H+ + NADH  (cytosol)
   Genes: FEAC_RS10345 or FEAC_RS04800